UDP-alpha-D-glucuronate biosynthesis in Zosterops borbonicus

Class: Nucleotide-sugar biosynthesis. Proteins placed by automatic annotation (unreviewed entries).

Sub-pathway: UDP-alpha-D-glucuronate from UDP-alpha-D-glucose
Step 1 of 1: UDP-glucose 6-dehydrogenase (EC 1.1.1.22). Genes: HGM15179_004234 (A0A8K1LQF4)
  UDP-alpha-D-glucose + 2 NAD(+) + H2O = UDP-alpha-D-glucuronate + 2 NADH + 3 H(+) [RHEA:23596]
